Akt3
Organism: Mus musculus (translated from human by orthology)
Evidence: text mining, prediction, high-throughput screens or automatic expansion of pathway diagrams; not curated as such by hand
Identifier: Q9WUA6
Protein name: RAC-gamma serine/threonine-protein kinase

Text-mined or predicted regulation:
Csnk1d (Casein kinase I isoform delta) acts on Akt3 [NetworKIN; PMID 17570479]
Transcription factors without a cited paper, each regulates transcription of Akt3: Cebpa, Ctcf, Egr1, Foxa1, Foxp1, Gata2, Gata3, Hnf4a, Prdm14, Sox2, Spi1, Tfap2c, Vdr [PAZAR, DoRothEA confidence D]; Mitf [ARACNe-GTEx, PAZAR, DoRothEA confidence D]
Phosphorylation at Thr305 by Csnk1d [KEA; PMID 17570479]
Phosphorylation at Thr309 by Pdpk1 [REACH; PMID 34419139]
Phosphorylation at Ser472 by Pdk2 [REACH; PMID 12162751]
Phosphorylation at Ser474 by Pdpk1 [REACH; PMID 34419139]
Phosphorylation at Ser476 by Tgfbr2 [PhosphoNetworks]